# Terpenoid backbone biosynthesis - Nitrosopumilus ureiphilus
KEGG pathway nue00900
Organism: Nitrosopumilus ureiphilus (Prokaryotes > Archaea > Nitrososphaerota > Nitrosopumilus)
Genes are placed on KEGG's reference pathway by orthology. The organism may not use every step.
Class: Metabolism > Metabolism of terpenoids and polyketides

[C10-C20 isoprenoid biosynthesis, bacteria (module M00364, complete in this genome)]
(1) Dimethylallyl diphosphate + Isopentenyl diphosphate => Geranyl diphosphate. Dimethylallyl diphosphate + Isopentenyl diphosphate <=> Diphosphate + Geranyl diphosphate (R01658, EC 2.5.1.1). Catalysed by geranylgeranyl diphosphate synthase, type I: C5F50_02270.
(2) Geranyl diphosphate + Isopentenyl diphosphate => trans,trans-Farnesyl diphosphate. Geranyl diphosphate + Isopentenyl diphosphate <=> Diphosphate + trans,trans-Farnesyl diphosphate (R02003, EC 2.5.1.10). Catalysed by geranylgeranyl diphosphate synthase, type I: C5F50_02270.
(3) trans,trans-Farnesyl diphosphate + Isopentenyl diphosphate => Geranylgeranyl diphosphate. trans,trans-Farnesyl diphosphate + Isopentenyl diphosphate <=> Diphosphate + Geranylgeranyl diphosphate (R02061, EC 2.5.1.29). Catalysed by geranylgeranyl diphosphate synthase, type I: C5F50_02270.

[C5 isoprenoid biosynthesis, mevalonate pathway, archaea (module M00849, partly present)]
(1) Acetyl-CoA <=> Acetoacetyl-CoA. 2 Acetyl-CoA <=> CoA + Acetoacetyl-CoA (R00238, EC 2.3.1.9). Catalysed by acetyl-CoA C-acetyltransferase: C5F50_06295, C5F50_11950.
(2) Acetoacetyl-CoA + Acetyl-CoA => (S)-3-Hydroxy-3-methylglutaryl-CoA. (S)-3-Hydroxy-3-methylglutaryl-CoA + CoA <=> Acetyl-CoA + H2O + Acetoacetyl-CoA (R01978, EC 2.3.3.10). Catalysed by hydroxymethylglutaryl-CoA synthase: C5F50_06220.
(3) (S)-3-Hydroxy-3-methylglutaryl-CoA <=> (R)-Mevalonate. (R)-Mevalonate + CoA + 2 NAD+ <=> (S)-3-Hydroxy-3-methylglutaryl-CoA + 2 NADH + 2 H+ (R02081, EC 1.1.1.88). Catalysed by hydroxymethylglutaryl-CoA reductase: C5F50_11420.
(4) (R)-Mevalonate => (R)-5-Phosphomevalonate. ATP + (R)-Mevalonate <=> ADP + (R)-5-Phosphomevalonate (R02245, EC 2.7.1.36). Catalysed by mevalonate kinase: mvk (C5F50_02285).
(5) (R)-5-Phosphomevalonate => trans-Anhydromevalonate 5-phosphate. (R)-5-Phosphomevalonate <=> trans-Anhydromevalonate 5-phosphate + H2O (R12894, EC 4.2.1.182). Catalysed by phosphomecalonate degydratase small subunit: C5F50_00270.
(6) trans-Anhydromevalonate 5-phosphate => Isopentenyl phosphate. trans-Anhydromevalonate 5-phosphate <=> Isopentenyl phosphate + CO2 (R12895, EC 4.1.1.126). Catalysed by flavin prenyltransferase: C5F50_05800; anhydromevalonate phosphate decarboxylase: C5F50_11630.
(7) From the product of step 3: (R)-Mevalonate => (R)-Mevalonate 3-phosphate. Reaction R10779. No gene is listed for this step.
(8) (R)-Mevalonate 3-phosphate => (R)-Mevalonate 3,5-bisphosphate. Reaction R10780. No gene is listed for this step.
(9) (R)-Mevalonate 3,5-bisphosphate => Isopentenyl phosphate. Reaction R10781. No gene is listed for this step.
(10) Isopentenyl phosphate => Isopentenyl diphosphate. ATP + Isopentenyl phosphate <=> ADP + Isopentenyl diphosphate (R10093, EC 2.7.4.26). Catalysed by isopentenyl phosphate kinase: C5F50_02280.
(11) Isopentenyl diphosphate <=> Dimethylallyl diphosphate (R01123, EC 5.3.3.2). Catalysed by isopentenyl-diphosphate Delta-isomerase: C5F50_02275.

[Further reactions]
* trans,trans-Farnesyl diphosphate => all-trans-Octaprenyl diphosphate. trans,trans-Farnesyl diphosphate + 5 Isopentenyl diphosphate <=> all-trans-Octaprenyl diphosphate + 5 Diphosphate (R09248, EC 2.5.1.90). Catalysed by octaprenyl-diphosphate synthase: C5F50_01880.
* Geranylgeranyl diphosphate => tritrans,heptacis-Undecaprenyl diphosphate. Geranylgeranyl diphosphate + 7 Isopentenyl diphosphate <=> 7 Diphosphate + tritrans,heptacis-Undecaprenyl diphosphate (R09730, EC 2.5.1.89). Catalysed by tritrans,polycis-undecaprenyl-diphosphate synthase [geranylgeranyl-diphosphate specific]: uppS (C5F50_10710).

[Modules complete in this genome]
* C10-C20 isoprenoid biosynthesis, bacteria (M00364)
* C10-C20 isoprenoid biosynthesis, archaea (M00365)
